Lipoprotein biosynthesis (signal peptide cleavage) in Teichococcus aestuarii

Class: Protein modification. Proteins placed by automatic annotation (unreviewed entries).

Other members. Genes: lspA (CR165_21590, A0A2U1UYN6), lspA (CR165_20955, A0A2U1UYY4), lspA (CR165_15470, A0A2U1V284), lspA (CR165_09545, A0A2U1V4K3)
